4-aminobutanoate degradation in Aquilegia coerulea

Class: Amino-acid degradation. Proteins placed by automatic annotation (unreviewed entries).

Member: succinate-semialdehyde dehydrogenase (NAD(+)) (EC 1.2.1.24); succinate-semialdehyde dehydrogenase [NAD(P)(+)] (EC 1.2.1.16). Genes: AQUCO_03000283v1 (A0A2G5D268)
  succinate semialdehyde + NAD(+) + H2O = succinate + NADH + 2 H(+) [RHEA:13217]
